Coenzyme metabolism > coenzyme A biosynthesis > pantothenate biosynthesis > ketopantoate hydroxymethyltransferase
Micromonas commoda, MapMan bin assignment (PLAZA 5.0)

Identifier: 7.4.1.1
Parent bin: Coenzyme metabolism > coenzyme A biosynthesis > pantothenate biosynthesis

Genes assigned to this bin (1):
- MCO13G154
